# 2,3-Dihydroxybenzoate Biosynthesis (SMP0364725, PW370581)

Organism: Tannerella forsythia
Category: Metabolite Pathway / Metabolic
Propagated by homology from SMP0000774

## Description
2,3-Dihydroxybenzoate, also known as 2-pyrochatechuic acid or hypogallic acid, is a phenol compound found in bacteria that can be a component of siderophores. These are compounds that strongly bind iron molecules and allow them to be taken up and used by the bacteria in cases of iron scarcity. An example of a siderophore in E. coli is enterobactin, which can be produced from 2,3-dihydroxybenzoate as part of the enterobactin biosynthesis pathway. In this pathway, chorismate, which is the product of the chorismate biosynthesis pathway, is converted to isochorismate in a reaction catalyzed by isochorismate synthase. Following this, a water molecule is added to isochorismate by isochorismatase, which then removes a pyruvic acid molecule as a byproduct, and forms (2S, 3S)-2,3-dihydroxy-2,3-dihydrobenzoate. Finally, 2,3-dihydro-2,3-dihydroxybenzoate dehydrogenase catalyzes the dehydrogenation of (2S, 3S)-2,3-dihydroxy-2,3-dihydrobenzoate into 2-pyrocatechuric acid (2,3-dihydroxybenzoate), using NAD as a cofactor. 2-Pyrocatechuric acid can then be used as a part of the enterobactin biosynthesis pathway, or it can be converted to 2-carboxymuconate by blue copper oxidase cueO.

## Reactions among these elements
1. Chorismate => isochorismate; catalyst: Isochorismate synthase

## Compounds and other labels in the diagram
(2S,3S)-2,3-dihydroxy-2,3-dihydrobenzoate; 2-Carboxymuconate; 2-Pyrocatechuic acid; Chorismate; Hydrogen Ion; isochorismate; NAD; NADH; Oxygen; Pyruvic acid; Water